Lipopolysaccharide biosynthesis in Sediminitomix flava

Class: Bacterial outer membrane biogenesis. Proteins placed by automatic annotation (unreviewed entries).

Member: 3-deoxy-8-phosphooctulonate synthase (EC 2.5.1.55). Genes: BC781_11231 (A0A315YWI1)
  D-arabinose 5-phosphate + phosphoenolpyruvate + H2O = 3-deoxy-alpha-D-manno-2-octulosonate-8-phosphate + phosphate [RHEA:14053]
